# Platelet activation - Myotis lucifugus (little brown bat)
KEGG pathway mlf04611
Organism: Myotis lucifugus (little brown bat) (Eukaryotes > Animals > Mammals > Chiroptera)
Projected from a reference pathway through KEGG orthologs, so not all of it need apply to this organism.
Class: Organismal Systems > Immune system

Interactions and regulation (reference wiring, genes placed by orthology):
Key: -> activation, -| inhibition, => induced expression, =| repressed expression, --- binding, -+- dissociation, ..> indirect effect, -/- lost interaction, ... state change.
Thromboxane A2 -> TBXA2R
TBXA2R -> GNA13; GNAQ
GNA13 -> ARHGEF1/ARHGEF12
ARHGEF1/ARHGEF12 -> RHOA/102430746 [RHOA]
RHOA/102430746 [RHOA] -> ROCK1/ROCK2
ROCK1/ROCK2 -> PPP1CC group (PPP1CC, PPP1CA, PPP1CB, PPP1R12A, 102436383 [PPP1C]) (phosphorylation)
PPP1CC group -> 102442553 [MYL12]/102442866 [MYL12] (dephosphorylation)
GNAQ -> PLCB1 group (PLCB1, PLCB2, PLCB3, PLCB4, 102432706 [PLCB])
PLCB1 group -> D-myo-Inositol 1,4,5-trisphosphate; Diacylglycerol
D-myo-Inositol 1,4,5-trisphosphate -> ITPR2/ITPR3
Diacylglycerol -> PRKCI; RASGRP1/RASGRP2
RASGRP1/RASGRP2 -> RAP1A/RAP1B
RASGRP1/RASGRP2 -> PLA2G4D group (PLA2G4D, PLA2G4E, PLA2G4F, PLA2G4A, 102419721 [PLA2G4]) (indirect effect)
RAP1A/RAP1B -> APBB1IP
APBB1IP -> TLN1/TLN2
TLN1/TLN2 -> ITGA2B/ITGB3
ITGA2B/ITGB3 -> GNA13
ITGA2B/ITGB3 --- FGA/FGB/FGG
GNA13 -> SRC
SRC -> ARHGAP35 (phosphorylation)
SRC -> 102425292 [FCGR2A]
ARHGAP35 -| RHOA/102430746 [RHOA]
102425292 [FCGR2A] -> SYK
SYK -> PLCG2
PLCG2 -> D-myo-Inositol 1,4,5-trisphosphate; Diacylglycerol
PLA2G4D group -> Arachidonate
PRKCI -> RAP1A/RAP1B
F2 -> F2R/F2RL3
F2R/F2RL3 -> GNA13; GNAQ
ATP -> P2RX1
STIM1 -> ORAI1 (indirect effect)
ADP -> P2RX1; P2RY1; P2RY12
P2RY1 -> GNAQ
P2RY12 -> GNAI2/GNAI3/102429580 [GNAI]
GNAI2/GNAI3/102429580 [GNAI] -> PIK3CG/PIK3R5/PIK3R6
GNAI2/GNAI3/102429580 [GNAI] -| ADCY2 group (ADCY2, ADCY3, ADCY4, ADCY5, ADCY6, ADCY8, ADCY9)
ADCY2 group -> 3',5'-Cyclic AMP
3',5'-Cyclic AMP -| ITPR2/ITPR3
3',5'-Cyclic AMP -> PRKACA/PRKACB
Calcium cation -> MYLK/MYLK4/MYLK2; RASGRP1/RASGRP2
MYLK/MYLK4/MYLK2 -> 102442553 [MYL12]/102442866 [MYL12] (phosphorylation)
102425233 [ACTB_G1]/102433374 [ACTB_G1] -> ITGA2B/ITGB3
FERMT3 -> ITGA2B/ITGB3
COL1A2/COL1A1/COL3A1 -> GP6; ITGA2/ITGB1
GP6 --- LYN; FYN; FCER1G
FCER1G --- SYK
FCER1G -> PIK3CD group (PIK3CD, PIK3CA, PIK3CB, PIK3R3, PIK3R1, PIK3R2, 102419324 [PIK3R1_2_3], 102441522 [PIK3R1_2_3])
PIK3CD group -> the complex of LCP2 + BTK + PLCG2; AKT3/AKT2/102443279 [AKT] (indirect effect)
AKT3/AKT2/102443279 [AKT] -> NOS3 (phosphorylation)
NOS3 -> Nitric oxide
Nitric oxide -> GUCY1A1 group (GUCY1A1, GUCY1A2, GUCY1B1, 102428541 [GUCY1B])
GUCY1A1 group -> 3',5'-Cyclic GMP
3',5'-Cyclic GMP -> PRKG2
PRKG2 -> MAPK14/102438914 [P38]
MAPK14/102438914 [P38] -> MAPK1/MAPK3
MAPK1/MAPK3 -> PLA2G4D group (indirect effect)
FYN -> FCER1G (phosphorylation)
LYN -> FCER1G (phosphorylation)
ITGA2/ITGB1 -> PIK3CD group
GNAS/102433989 [GNAS] -> ADCY2 group
Phosphatidylinositol-3,4,5-trisphosphate -> RASGRP1/RASGRP2; AKT3/AKT2/102443279 [AKT]
ADAMTS13 -| VWF
VWF -> the complex of GP1BA + GP1BB + GP9 + GP5
the complex of GP1BA + GP1BB + GP9 + GP5 --- LYN
the complex of GP1BA + GP1BB + GP9 + GP5 -> PIK3CD group
PTGS1 -> Prostaglandin H2; Prostaglandin G2
TBXAS1 -> Thromboxane A2

Genes:
PTGS1 (102422987): prostaglandin G/H synthase 1 isoform X1 [K00509; EC 1.14.99.1]
MYLK (102416877): LOW QUALITY PROTEIN: myosin light chain kinase, smooth muscle [K00907; EC 2.7.11.18]
MYLK4 (102427404): myosin light chain kinase family member 4 [K00907; EC 2.7.11.18]
MYLK2 (102443301): LOW QUALITY PROTEIN: myosin light chain kinase 2, skeletal/cardiac muscle [K00907; EC 2.7.11.18]
PIK3CD (102422649): LOW QUALITY PROTEIN: phosphatidylinositol 4,5-bisphosphate 3-kinase catalytic subunit delta isoform [K00922; EC 2.7.1.153]
PIK3CA (102433534): phosphatidylinositol 4,5-bisphosphate 3-kinase catalytic subunit alpha isoform isoform X1 [K00922; EC 2.7.1.153]
PIK3CB (102441064): phosphatidylinositol 4,5-bisphosphate 3-kinase catalytic subunit beta isoform isoform X1 [K00922; EC 2.7.1.153]
F2 (102428075): prothrombin [K01313; EC 3.4.21.5]
TBXAS1 (102442505): thromboxane-A synthase [K01832; EC 5.3.99.5]
102419324: LOW QUALITY PROTEIN: phosphatidylinositol 3-kinase regulatory subunit beta-like [K02649]
PIK3R3 (102426106): phosphatidylinositol 3-kinase regulatory subunit gamma [K02649]
PIK3R1 (102427890): phosphatidylinositol 3-kinase regulatory subunit alpha isoform X2 [K02649]
PIK3R2 (102429230): phosphatidylinositol 3-kinase regulatory subunit beta [K02649]
102441522: LOW QUALITY PROTEIN: phosphatidylinositol 3-kinase regulatory subunit beta-like [K02649]
VWF (102426871): von Willebrand factor [K03900]
FGA (102426748): fibrinogen alpha chain [K03903]
FGB (102426218): fibrinogen beta chain [K03904]
FGG (102427066): fibrinogen gamma chain [K03905]
F2R (102421923): proteinase-activated receptor 1 [K03914]
F2RL3 (102427056): LOW QUALITY PROTEIN: proteinase-activated receptor 4 [K04236]
TBXA2R (102426051): LOW QUALITY PROTEIN: thromboxane A2 receptor [K04264]
P2RY1 (102441731): P2Y purinoceptor 1 [K04270]
P2RY12 (102427451): P2Y purinoceptor 12 [K04298]
PRKACA (102417960): LOW QUALITY PROTEIN: cAMP-dependent protein kinase catalytic subunit alpha [K04345; EC 2.7.11.11]
PRKACB (102437773): cAMP-dependent protein kinase catalytic subunit beta isoform X1 [K04345; EC 2.7.11.11]
RASGRP1 (102440792): RAS guanyl-releasing protein 1 isoform X1 [K04350]
RAP1A (102418362): ras-related protein Rap-1A [K04353]
MAPK1 (102417755): mitogen-activated protein kinase 1 [K04371; EC 2.7.11.24]
MAPK3 (102422236): mitogen-activated protein kinase 3 [K04371; EC 2.7.11.24]
MAPK14 (102437934): mitogen-activated protein kinase 14 isoform X1 [K04441; EC 2.7.11.24]
102438914: mitogen-activated protein kinase 12 [K04441; EC 2.7.11.24]
AKT3 (102439923): RAC-gamma serine/threonine-protein kinase isoform X1 [K04456; EC 2.7.11.1]
AKT2 (102443221): RAC-beta serine/threonine-protein kinase [K04456; EC 2.7.11.1]
102443279: leukocyte immunoglobulin-like receptor subfamily A member 6 [K04456; EC 2.7.11.1]
RHOA (102422264): transforming protein RhoA [K04513]
102430746: transforming protein RhoA-like isoform X1 [K04513]
ROCK1 (102419225): rho-associated protein kinase 1 isoform X1 [K04514; EC 2.7.11.39]
GNAI2 (102427230): guanine nucleotide-binding protein G(i) subunit alpha-2 [K04630]
102429580: guanine nucleotide-binding protein G(i) subunit alpha-1 [K04630]
GNAI3 (102431273): guanine nucleotide-binding protein G(k) subunit alpha [K04630]
GNAS (102428502): guanine nucleotide-binding protein G(s) subunit alpha isoforms short isoform X11 [K04632]
102433989: neuroendocrine secretory protein 55-like [K04632]
GNAQ (102424688): guanine nucleotide-binding protein G(q) subunit alpha [K04634]
GNA13 (102436989): guanine nucleotide-binding protein subunit alpha-13 isoform X2 [K04639]
ITPR2 (102422734): inositol 1,4,5-trisphosphate receptor type 2 isoform X1 [K04959]
ITPR3 (102442861): LOW QUALITY PROTEIN: inositol 1,4,5-trisphosphate receptor type 3 [K04960]
P2RX1 (102438494): P2X purinoceptor 1 [K05215]
102425233: actin, cytoplasmic 2 [K05692]
102433374: actin, cytoplasmic 1-like [K05692]
FYN (102422740): tyrosine-protein kinase Fyn isoform X2 [K05703; EC 2.7.10.2]
SRC (102430207): proto-oncogene tyrosine-protein kinase Src isoform X1 [K05704; EC 2.7.10.2]
ITGB1 (102438984): integrin beta-1 isoform X1 [K05719]
ARHGAP35 (102427607): rho GTPase-activating protein 35 [K05732]
LYN (102429660): tyrosine-protein kinase Lyn isoform X1 [K05854; EC 2.7.10.2]
SYK (102428843): tyrosine-protein kinase SYK isoform X2 [K05855; EC 2.7.10.2]
PLCB1 (102429686): 1-phosphatidylinositol 4,5-bisphosphate phosphodiesterase beta-1 [K05858; EC 3.1.4.11]
PLCB2 (102432440): LOW QUALITY PROTEIN: 1-phosphatidylinositol 4,5-bisphosphate phosphodiesterase beta-2 [K05858; EC 3.1.4.11]
102432706: 1-phosphatidylinositol 4,5-bisphosphate phosphodiesterase beta-1 [K05858; EC 3.1.4.11]
PLCB3 (102438291): 1-phosphatidylinositol 4,5-bisphosphate phosphodiesterase beta-3 [K05858; EC 3.1.4.11]
PLCB4 (102441813): 1-phosphatidylinositol 4,5-bisphosphate phosphodiesterase beta-4 isoform X2 [K05858; EC 3.1.4.11]
PLCG2 (102420000): 1-phosphatidylinositol 4,5-bisphosphate phosphodiesterase gamma-2 isoform X2 [K05859; EC 3.1.4.11]
PRKCI (102431883): protein kinase C iota type isoform X1 [K06069; EC 2.7.11.13]
COL1A2 (102434359): collagen alpha-2(I) chain isoform X1 [K06236]
COL1A1 (102440571): collagen alpha-1(I) chain [K06236]
GP5 (102439189): platelet glycoprotein V [K06260]
GP1BA (102417236): platelet glycoprotein Ib alpha chain [K06261]
GP1BB (102427564): LOW QUALITY PROTEIN: platelet glycoprotein Ib beta chain [K06262]
GP9 (102427771): platelet glycoprotein IX [K06263]
GP6 (102420409): platelet glycoprotein VI [K06264]
PPP1CC (102417633): serine/threonine-protein phosphatase PP1-gamma catalytic subunit [K06269; EC 3.1.3.16]
PPP1CA (102429857): serine/threonine-protein phosphatase PP1-alpha catalytic subunit isoform X2 [K06269; EC 3.1.3.16]
102436383: serine/threonine-protein phosphatase PP1-gamma catalytic subunit [K06269; EC 3.1.3.16]
PPP1CB (102437203): serine/threonine-protein phosphatase PP1-beta catalytic subunit [K06269; EC 3.1.3.16]
PPP1R12A (102429955): protein phosphatase 1 regulatory subunit 12A isoform X1 [K06270]
TLN1 (102432158): talin-1 [K06271]
TLN2 (102442065): talin-2 [K06271]
102425292: low affinity immunoglobulin gamma Fc region receptor III-like isoform X2 [K06472]
ITGA2B (102420344): LOW QUALITY PROTEIN: integrin alpha-IIb [K06476]
ITGA2 (102434163): integrin alpha-2 isoform X2 [K06481]
ITGB3 (102421777): integrin beta-3 [K06493]
LCP2 (102439580): lymphocyte cytosolic protein 2 isoform X1 [K07361]
BTK (102422436): tyrosine-protein kinase BTK [K07370; EC 2.7.10.2]
ARHGEF12 (102438169): rho guanine nucleotide exchange factor 12 [K07532]
RAP1B (102441232): ras-related protein Rap-1b [K07836]
FCER1G (102418095): high affinity immunoglobulin epsilon receptor subunit gamma [K07983]
ADCY2 (102430354): adenylate cyclase type 2 isoform X2 [K08042; EC 4.6.1.1]
ADCY3 (102442682): adenylate cyclase type 3 [K08043; EC 4.6.1.1]
ADCY4 (102417969): adenylate cyclase type 4 isoform X1 [K08044; EC 4.6.1.1]
ADCY5 (102425254): LOW QUALITY PROTEIN: adenylate cyclase type 5 [K08045; EC 4.6.1.1]
ADCY6 (102433159): LOW QUALITY PROTEIN: adenylate cyclase type 6 [K08046; EC 4.6.1.1]
ADCY8 (102423495): adenylate cyclase type 8 isoform X1 [K08048; EC 4.6.1.1]
ADCY9 (102422477): adenylate cyclase type 9 isoform X1 [K08049; EC 4.6.1.1]
SNAP23 (102423791): synaptosomal-associated protein 23 [K08508]
VAMP8 (102429372): vesicle-associated membrane protein 8 [K08512]
ADAMTS13 (102443299): A disintegrin and metalloproteinase with thrombospondin motifs 13 [K08627; EC 3.4.24.87]
GUCY1A1 (102417646): guanylate cyclase soluble subunit alpha-3 [K12318; EC 4.6.1.2]
GUCY1A2 (102429123): guanylate cyclase soluble subunit alpha-2 [K12318; EC 4.6.1.2]
102428541: guanylate cyclase soluble subunit beta-2-like [K12319; EC 4.6.1.2]
GUCY1B1 (102442918): guanylate cyclase soluble subunit beta-1 [K12319; EC 4.6.1.2]
ARHGEF1 (102440463): LOW QUALITY PROTEIN: rho guanine nucleotide exchange factor 1 [K12330]
RASGRP2 (102427498): LOW QUALITY PROTEIN: RAS guanyl-releasing protein 2 [K12361]
102442553: myosin regulatory light chain 12B isoform X3 [K12757]
102442866: myosin regulatory light chain 12A-like [K12757]
NOS3 (102436714): nitric oxide synthase, endothelial [K13242; EC 1.14.13.39]
ORAI1 (102418943): LOW QUALITY PROTEIN: calcium release-activated calcium channel protein 1 [K16056]
STIM1 (102422391): stromal interaction molecule 1 isoform X1 [K16059]
102419721: cytosolic phospholipase A2 beta isoform X1 [K16342; EC 3.1.1.4]
PLA2G4D (102420552): cytosolic phospholipase A2 delta [K16342; EC 3.1.1.4]
PLA2G4E (102422494): cytosolic phospholipase A2 epsilon [K16342; EC 3.1.1.4]
PLA2G4F (102422798): LOW QUALITY PROTEIN: cytosolic phospholipase A2 zeta [K16342; EC 3.1.1.4]
PLA2G4A (102424085): cytosolic phospholipase A2 isoform X1 [K16342; EC 3.1.1.4]
FERMT3 (102442756): fermitin family homolog 3 [K17084]
ROCK2 (102431516): rho-associated protein kinase 2 [K17388; EC 2.7.11.39]
APBB1IP (102417122): amyloid beta A4 precursor protein-binding family B member 1-interacting protein [K17704]
PRKG2 (102423140): cGMP-dependent protein kinase 2 isoform X1 [K19477; EC 2.7.11.12]
COL3A1 (102437005): collagen alpha-1(III) chain [K19720]
PIK3CG (102439715): phosphatidylinositol 4,5-bisphosphate 3-kinase catalytic subunit gamma isoform [K21289; EC 2.7.1.153]
PIK3R5 (102425527): phosphoinositide 3-kinase regulatory subunit 5 [K21290]
PIK3R6 (102429282): LOW QUALITY PROTEIN: phosphoinositide 3-kinase regulatory subunit 6 [K21290]
